# Stk24
Organism: Mus musculus (translated from human by orthology)
Identifier: Q99KH8
Protein name: Serine/threonine-protein kinase 24

Regulation collected from pathway and interaction resources:
- Stk24 (Serine/threonine-protein kinase 24) activates Stk24 [HINT, PhosphoSite, SIGNOR, dbPTM, iPTMnet; PMID 17657516, 18082144, 20124694, 27135311, 34086472, 17046825, 19604147, 19690332]
- Atm (Serine-protein kinase ATM) acts on Stk24 [SPIKE; PMID 17525332]
- Casp3 (Caspase-3) acts on Stk24 [HPRD, HPRD-phos; PMID 12107159]
- Prkaca (cAMP-dependent protein kinase catalytic subunit alpha) activates Stk24 [CA1, Cui2007, HPRD, Kinexus, PhosphoSite, SIGNOR, Wang, iPTMnet, phosphoELM; PMID 10644707]
- Stk3 (Serine/threonine-protein kinase 3) acts on Stk24 [Kinexus; PMID 17046825]
- Stk38l (Serine/threonine-protein kinase 38-like) acts on Stk24 [HPRD, PhosphoPoint; PMID 16314523]
- Signalling regulators without a cited paper, each acts on Stk24: Prkx [HPRD, PhosphoSite, phosphoELM]
- Ar (Androgen receptor) regulates transcription of Stk24 [HTRIdb; PMID 20610535]
- Foxp3 (Forkhead box protein P3) regulates transcription of Stk24 [HTRIdb; PMID 20554955]
- Phosphorylation at Ser79 by Cdk5 [PhosphoSite]
- Phosphorylation at Thr178 by Stk24 [HPRD, PhosphoSite, RLIMS-P, SIGNOR; PMID 17046825, 21985334, 22229648]; Stk3 [KEA; PMID 17046825]
- Binding partners, no direction known: Cab39 [HINT, HuRI; PMID 24746913]; Cttnbp2nl [HINT, IntAct; PMID 18782753, 32707033]; Mob4 [HINT, IntAct, SPIKE; PMID 17353931, 18782753, 32707033, 17145710]; Ppp2cb [HINT, IntAct, SPIKE; PMID 17353931, 26496610, 32707033, 17145710]; Ppp2r1a [HINT, IntAct, SPIKE; PMID 17353931, 18782753, 32707033, 17145710]; Stk25 [HINT, IntAct, SPIKE; PMID 17353931, 18782753, 32707033, 33961781, 35271311, 17145710]; Strip1 [HINT, IntAct, SPIKE; PMID 18782753, 25531779, 32707033, 35271311, 17353931]; Strn [HINT, IntAct, SPIKE; PMID 17353931, 18782753, 26496610, 32707033, 33961781, 35271311, 17145710]; Strn3 [HINT, IntAct, SPIKE; PMID 17353931, 18782753, 24366813, 26496610, 32707033, 33961781, 35271311, 17145710]; Strn4 [HINT, IntAct, SPIKE; PMID 17353931, 18782753, 32707033, 35271311]